# D-Amino acid metabolism - Flavobacterium galactosidilyticum
KEGG pathway fgc00470
Organism: Flavobacterium galactosidilyticum (Prokaryotes > Bacteria > Bacteroidota > Flavobacterium)
Derived from the reference map by orthology, which does not show that the pathway is active here.
Class: Metabolism > Metabolism of other amino acids

[Reactions]
L-Alanine <=> D-Alanine (R00401, EC 5.1.1.1). Catalysed by Alr-MurF fusion protein: LNP27_02990.
D-Alanine => D-Alanyl-D-alanine. ATP + 2 D-Alanine <=> ADP + Orthophosphate + D-Alanyl-D-alanine (R01150, EC 6.3.2.4). Catalysed by D-alanine-D-alanine ligase: LNP27_08005.
D-Glutamate => UDP-N-acetylmuramoyl-L-alanyl-D-glutamate. ATP + UDP-N-acetylmuramoyl-L-alanine + D-Glutamate <=> ADP + Orthophosphate + UDP-N-acetylmuramoyl-L-alanyl-D-glutamate (R02783, EC 6.3.2.9). Catalysed by UDP-N-acetylmuramoylalanine--D-glutamate ligase: murD (LNP27_06525).
N-Acetyl-D-glutamate <=> N-Acetyl-L-glutamate (R13097, EC 5.1.1.25). Catalysed by L-Ala-D/L-Glu epimerase / N-acetyl-D-glutamate racemase: LNP27_13655.
L-Glutamate <=> D-Glutamate (R00260, EC 5.1.1.3). Catalysed by glutamate racemase: murI (LNP27_06040).
L-Ornithine <=> D-Ornithine (R00672, EC 5.1.1.12). Catalysed by ornithine racemase: LNP27_08685.
LL-2,6-Diaminoheptanedioate <=> meso-2,6-Diaminoheptanedioate (R02735, EC 5.1.1.7). Catalysed by diaminopimelate epimerase: dapF (LNP27_00485).
meso-2,6-Diaminoheptanedioate => L-Lysine. meso-2,6-Diaminoheptanedioate <=> L-Lysine + CO2 (R00451, EC 4.1.1.20). Catalysed by diaminopimelate decarboxylase: lysA (LNP27_13710).
